Terpenoid backbone biosynthesis - Thermomonas carbonis
KEGG pathway tcn00900
Organism: Thermomonas carbonis (Prokaryotes > Bacteria > other Gammaproteobacteria > Thermomonas)
Genes are placed on KEGG's reference pathway by orthology. The organism may not use every step.
Class: Metabolism > Metabolism of terpenoids and polyketides

Terpenoids, also known as isoprenoids, are a large class of natural products consisting of isoprene (C5) units. There are two biosynthetic pathways, the mevalonate pathway and the non-mevalonate pathway or the MEP/DOXP pathway, for the terpenoid building blocks: isopentenyl diphosphate (IPP) and dimethylallyl diphosphate (DMAPP). The action of prenyltransferases then generates higher-order building blocks: geranyl diphosphate (GPP), farsenyl diphosphate (FPP), and geranylgeranyl diphosphate (GGPP), which are the precursors of monoterpenoids (C10), sesquiterpenoids (C15), and diterpenoids (C20), respectively. Condensation of these building blocks gives rise to the precursors of sterols (C30) and carotenoids (C40). The MEP/DOXP pathway is absent in higher animals and fungi, but in green plants the MEP/DOXP and mevalonate pathways co-exist in separate cellular compartments. The MEP/DOXP pathway, operating in the plastids, is responsible for the formation of essential oil monoterpenes and linalyl acetate, some sesquiterpenes, diterpenes, and carotenoids and phytol. The mevalonate pathway, operating in the cytosol, gives rise to triterpenes, sterols, and most sesquiterpenes.

C5 isoprenoid biosynthesis, non-mevalonate pathway (module M00096, partly present):
Step 1: D-Glyceraldehyde 3-phosphate + Pyruvate <=> 1-Deoxy-D-xylulose 5-phosphate. Pyruvate + D-Glyceraldehyde 3-phosphate <=> 1-Deoxy-D-xylulose 5-phosphate + CO2 (R05636, EC 2.2.1.7). Catalysed by 1-deoxy-D-xylulose-5-phosphate synthase: dxs (H9L16_10155).
Step 2: 1-Deoxy-D-xylulose 5-phosphate => 2-C-Methyl-D-erythritol 4-phosphate. 2-C-Methyl-D-erythritol 4-phosphate + NADP+ <=> 1-Deoxy-D-xylulose 5-phosphate + NADPH + H+ (R05688, EC 1.1.1.267). Catalysed by 1-deoxy-D-xylulose-5-phosphate reductoisomerase: H9L16_00220.
Step 3: 2-C-Methyl-D-erythritol 4-phosphate => 4-(Cytidine 5'-diphospho)-2-C-methyl-D-erythritol. 2-C-Methyl-D-erythritol 4-phosphate + CTP <=> 4-(Cytidine 5'-diphospho)-2-C-methyl-D-erythritol + Diphosphate (R05633, EC 2.7.7.60). Catalysed by 2-C-methyl-D-erythritol 4-phosphate cytidylyltransferase: H9L16_02765, H9L16_09940.
Step 4: 4-(Cytidine 5'-diphospho)-2-C-methyl-D-erythritol => 2-Phospho-4-(cytidine 5'-diphospho)-2-C-methyl-D-erythritol. 4-(Cytidine 5'-diphospho)-2-C-methyl-D-erythritol + ATP <=> 2-Phospho-4-(cytidine 5'-diphospho)-2-C-methyl-D-erythritol + ADP (R05634, EC 2.7.1.148). Catalysed by 4-diphosphocytidyl-2-C-methyl-D-erythritol kinase: ispE (H9L16_09040).
Step 5: 2-Phospho-4-(cytidine 5'-diphospho)-2-C-methyl-D-erythritol => 2-C-Methyl-D-erythritol 2,4-cyclodiphosphate. 2-Phospho-4-(cytidine 5'-diphospho)-2-C-methyl-D-erythritol <=> 2-C-Methyl-D-erythritol 2,4-cyclodiphosphate + CMP (R05637, EC 4.6.1.12). Catalysed by 2-C-methyl-D-erythritol 2,4-cyclodiphosphate synthase: ispF (H9L16_09945).
Step 6: 2-C-Methyl-D-erythritol 2,4-cyclodiphosphate => 1-Hydroxy-2-methyl-2-butenyl 4-diphosphate. 2-C-Methyl-D-erythritol 2,4-cyclodiphosphate + 2 Reduced ferredoxin <=> 1-Hydroxy-2-methyl-2-butenyl 4-diphosphate + H2O + 2 Oxidized ferredoxin (R08689, EC 1.17.7.1). Catalysed by (E)-4-hydroxy-3-methylbut-2-enyl-diphosphate synthase: ispG (H9L16_10880). Alternatively: 1-Hydroxy-2-methyl-2-butenyl 4-diphosphate + H2O + Oxidized flavodoxin <=> 2-C-Methyl-D-erythritol 2,4-cyclodiphosphate + Reduced flavodoxin (R10859, EC 1.17.7.3). Catalysed by (E)-4-hydroxy-3-methylbut-2-enyl-diphosphate synthase: ispG.
Step 7: 1-Hydroxy-2-methyl-2-butenyl 4-diphosphate => Isopentenyl diphosphate. 1-Hydroxy-2-methyl-2-butenyl 4-diphosphate + 2 Reduced ferredoxin + 2 H+ <=> Isopentenyl diphosphate + 2 Oxidized ferredoxin + H2O (R05884, EC 1.17.7.4). Catalysed by 4-hydroxy-3-methylbut-2-en-1-yl diphosphate reductase: ispH (H9L16_15625).
Step 8: Isopentenyl diphosphate <=> Dimethylallyl diphosphate. Reaction R01123. No gene is listed for this step.

C10-C20 isoprenoid biosynthesis, bacteria (module M00364, partly present):
Step 1: Dimethylallyl diphosphate + Isopentenyl diphosphate => Geranyl diphosphate. Dimethylallyl diphosphate + Isopentenyl diphosphate <=> Diphosphate + Geranyl diphosphate (R01658, EC 2.5.1.1). Catalysed by farnesyl diphosphate synthase: H9L16_00290; geranylgeranyl diphosphate synthase, type I: H9L16_10460.
Step 2: Geranyl diphosphate + Isopentenyl diphosphate => trans,trans-Farnesyl diphosphate. Geranyl diphosphate + Isopentenyl diphosphate <=> Diphosphate + trans,trans-Farnesyl diphosphate (R02003, EC 2.5.1.10). Catalysed by farnesyl diphosphate synthase: H9L16_00290; geranylgeranyl diphosphate synthase, type I: H9L16_10460.
Step 3: trans,trans-Farnesyl diphosphate + Isopentenyl diphosphate => Geranylgeranyl diphosphate. trans,trans-Farnesyl diphosphate + Isopentenyl diphosphate <=> Diphosphate + Geranylgeranyl diphosphate (R02061, EC 2.5.1.29). Catalysed by geranylgeranyl diphosphate synthase, type I: H9L16_10460.

Further reactions:
  Acetyl-CoA <=> Acetoacetyl-CoA. 2 Acetyl-CoA <=> CoA + Acetoacetyl-CoA (R00238, EC 2.3.1.9). Catalysed by acetyl-CoA C-acetyltransferase: H9L16_05860, H9L16_10260, H9L16_14390.
  1-Hydroxy-2-methyl-2-butenyl 4-diphosphate => Dimethylallyl diphosphate. Dimethylallyl diphosphate + 2 Oxidized ferredoxin + H2O <=> 1-Hydroxy-2-methyl-2-butenyl 4-diphosphate + 2 Reduced ferredoxin + 2 H+ (R08210, EC 1.17.7.4). Catalysed by 4-hydroxy-3-methylbut-2-en-1-yl diphosphate reductase: ispH.
  trans,trans-Farnesyl diphosphate => di-trans,poly-cis-Undecaprenyl diphosphate. trans,trans-Farnesyl diphosphate + 8 Isopentenyl diphosphate <=> di-trans,poly-cis-Undecaprenyl diphosphate + 8 Diphosphate (R06447, EC 2.5.1.31). Catalysed by undecaprenyl diphosphate synthase: uppS (H9L16_00210).
  trans,trans-Farnesyl diphosphate => all-trans-Octaprenyl diphosphate. trans,trans-Farnesyl diphosphate + 5 Isopentenyl diphosphate <=> all-trans-Octaprenyl diphosphate + 5 Diphosphate (R09248, EC 2.5.1.90). Catalysed by octaprenyl-diphosphate synthase: H9L16_01105.
